Regulon: 438636 targets
Species: Selaginella moellendorffii
Database: PlantRegMap
Method: promoter scan with the factor's binding motif, no further support

Genes with the motif in their promoter (1189):
100667, 410944, 438826, 36106, 110510, 422536, 5251, 102410, 163545, 137631, 424464, 423347, 420647, 429983, 177162, 420360, 404906, 137147, 418927, 6274, 420009, 427571, 424105, 19257, 143104,
427612, 406366, 429974, 145504, 420143, 77292, 92634, 407482, 412423, 228312, 426620, 100162, 109372, 407438, 420471, 177501, 178549, 427230, 74719, 405626, 93858, 142334, 80078, 419764, 419371,
139115, 408106, 415415, 67873, 404258, 101073, 446428, 133115, 409252, 402546, 93338, 416417, 409593, 5272, 119024, 416930, 442655, 25373, 4536, 58541, 174539, 230356, 413480, 422477, 429749,
115433, 83478, 420344, 417133, 437421, 428401, 445998, 421555, 419407, 416877, 443152, 93661, 427688, 415618, 445346, 268, 79889, 402649, 15413, 150370, 150233, 54857, 234301, 404078, 421706,
404974, 137689, 430802, 404198, 446105, 113962, 417983, 113732, 417304, 172264, 419726, 431869, 269256, 4119, 445428, 414696, 444121, 439175, 135302, 103917, 407854, 132785, 98457, 415743, 80012,
110347, 406521, 444560, 407419, 428205, 443463, 127793, 441558, 413320, 114010, 19270, 73754, 402349, 93560, 408523, 404548, 97633, 410865, 78591, 427172, 268420, 406152, 165360, 80089, 443146,
98264, 415875, 268056, 409080, 106210, 159464, 161470, 404459, 429952, 438238, 414711, 407772, 230913, 143457, 445434, 422483, 31646, 407019, 228849, 153264, 164791, 428985, 418530, 431316, 103322,
414490, 82317, 426502, 109750, 420626, 76257, 422464, 421110, 403255, 419676, 117816, 426553, 101192, 268118, 5172, 417560, 79855, 180600, 97030, 5765, 426456, 89661, 402470, 161090, 421599,
407380, 410200, 426710, 80739, 429427, 402239, 427903, 430576, 235257, 139450, 438756, 408995, 427790, 73117, 430170, 92689, 187774, 36103, 419356, 431882, 118659, 413911, 418594, 402021, 109782,
409708, 431367, 83355, 268208, 424999, 404241, 425547, 6836, 438745, 405062, 411531, 440228, 415086, 154356, 96555, 101391, 79880, 442699, 431820, 421170, 19283, 129364, 112100, 88599, 426147,
177964, 176603, 416310, 73531, 107710, 135313, 432118, 425089, 403440, 230271, 93750, 135307, 440786, 93463, 65001, 415101, 115893, 117311, 404679, 424213, 12227, 68956, 403006, 418542, 428499,
412798, 419735, 121107, 34350, 85220, 418317, 28600, 146079, 441903, 419402, 82059, 267587, 404264, 425552, 175034, 76950, 421618, 416600, 123205, 404938, 407124, 164498, 406431, 233855, 428911,
431628, 100942, 108728, 428312, 404644, 113792, 428835, 426328, 412303, 429981, 231244, 404681, 410566, 414015, 403392, 407120, 132724, 98255, 438636, 89459, 422260, 442104, 75766, 171221, 410963,
431857, 420017, 409104, 419964, 417284, 409095, 166817, 165523, 97900, 186370, 437865, 230254, 440284, 65725, 412232, 118026, 231548, 138369, 420539, 185753, 139448, 136794, 407102, 231516, 404454,
89921, 431736, 84283, 431721, 416972, 35960, 229819, 406619, 268319, 132602, 447027, 115406, 404991, 183227, 77566, 84963, 419450, 423800, 407722, 416889, 427171, 423400, 183794, 36529, 233613,
432449, 114130, 443608, 421602, 421845, 72299, 229984, 406711, 421357, 420683, 432245, 418611, 427574, 417729, 115356, 431906, 75581, 61520, 89766, 420676, 121095, 17548, 102833, 426482, 418999,
96594, 105818, 441669, 416570, 419327, 85593, 29034, 412109, 406696, 110333, 270937, 443977, 406648, 141785, 24539, 231324, 441094, 54787, 437802, 13526, 74905, 430703, 155397, 103821, 404866,
448442, 402765, 439365, 405767, 77904, 416768, 427545, 410567, 405593, 4917, 422537, 439439, 431703, 413153, 407069, 444186, 98349, 432290, 266613, 74977, 427082, 130277, 77790, 8259, 170829,
426565, 431326, 74394, 429480, 111358, 79165, 139849, 427006, 405518, 405382, 267827, 403851, 78836, 412359, 402782, 447619, 429972, 424516, 68807, 418481, 425987, 407185, 270170, 438881, 126062,
116244, 407646, 444336, 429979, 415673, 230014, 77366, 416793, 49619, 441764, 143767, 412619, 418723, 110105, 443632, 412720, 442163, 178021, 98591, 425101, 151201, 429975, 413950, 267088, 425115,
169222, 426198, 227238, 73116, 421109, 432665, 402777, 406265, 406708, 22294, 410698, 418320, 419987, 422886, 7860, 98279, 165477, 110102, 403878, 107439, 409069, 266739, 145914, 438784, 412541,
425017, 413868, 19212, 112237, 36550, 145221, 160458, 419729, 78329, 106036, 84611, 416929, 271925, 410683, 417771, 144964, 428345, 271275, 429971, 80577, 422356, 403332, 409411, 170362, 109761,
419355, 408652, 112220, 46185, 169833, 233006, 411796, 165588, 420552, 165624, 444503, 410325, 17086, 229879, 409811, 133501, 429976, 406310, 266956, 110343, 437283, 163630, 19658, 421321, 446928,
418759, 419733, 417803, 268124, 164100, 431041, 408, 25372, 428297, 59259, 402706, 403151, 76045, 430805, 79899, 410684, 412952, 230635, 38723, 233236, 89942, 61513, 421975, 91138, 427831,
423262, 8086, 125734, 153563, 402072, 441511, 407594, 163532, 431101, 449074, 403152, 59743, 409407, 413831, 26771, 415306, 233534, 425172, 431830, 269763, 10629, 407853, 416389, 73713, 420538,
124441, 98540, 77299, 411109, 121042, 406873, 88811, 74927, 37850, 101484, 137927, 102349, 402553, 409952, 93092, 445668, 75877, 270269, 432179, 421301, 117300, 404456, 407928, 439350, 411087,
111512, 413242, 410064, 411132, 415906, 81894, 403250, 412156, 402828, 413736, 449338, 29878, 408862, 425170, 405988, 413897, 126668, 36646, 427075, 138356, 110745, 427052, 413650, 422856, 166207,
407443, 98381, 416763, 229868, 270706, 417891, 415972, 437629, 100980, 449156, 404439, 97180, 416705, 417783, 426148, 272235, 437797, 425957, 430174, 423758, 102585, 404678, 421299, 417391, 91736,
432476, 45338, 117026, 419624, 405633, 95765, 113463, 415237, 412159, 445076, 19150, 98697, 413384, 92565, 177083, 26177, 420289, 92330, 113781, 38460, 88102, 405267, 419860, 125443, 438781,
414281, 406107, 421615, 230239, 139765, 417169, 79117, 414063, 177291, 404848, 443180, 407304, 94541, 126718, 414342, 445664, 409113, 107588, 440669, 17328, 427485, 417670, 416464, 437951, 168020,
421832, 40963, 270418, 54556, 86439, 438600, 110049, 404455, 136738, 410418, 410270, 405687, 419236, 424337, 106624, 412077, 403606, 432130, 109836, 416213, 227361, 413380, 426805, 404654, 419927,
233668, 404660, 409345, 426950, 426498, 1121, 417586, 423216, 413189, 78585, 430649, 413235, 437468, 157263, 152047, 171442, 73797, 428721, 172214, 169678, 54771, 421660, 447008, 411496, 57110,
93962, 432393, 267976, 83116, 402971, 419332, 407504, 96403, 415162, 402130, 407020, 236556, 444505, 432204, 419050, 414636, 409623, 412790, 138539, 266773, 102574, 421438, 36922, 420557, 14604,
422954, 94780, 96899, 421387, 74630, 404271, 109721, 418596, 88712, 19225, 13019, 420944, 445375, 99133, 91888, 231569, 429948, 417017, 20778, 266974, 90314, 407336, 84137, 177107, 421889,
228959, 427618, 419381, 80545, 141956, 443387, 423317, 438404, 17747, 428640, 174459, 117327, 110515, 406278, 146031, 64764, 266933, 421373, 405625, 429705, 403225, 407879, 69403, 410667, 407881,
414132, 408975, 425847, 79606, 420518, 410868, 47017, 130749, 134331, 410831, 118985, 405368, 421682, 166700, 114490, 406014, 407429, 235975, 406603, 414738, 65904, 144134, 419965, 417795, 43861,
88336, 78227, 420691, 448841, 79767, 412569, 32229, 95641, 410747, 38959, 6359, 428497, 425613, 438313, 54652, 444080, 229976, 404785, 408701, 404460, 413234, 410611, 430005, 86865, 67275,
173197, 428410, 415992, 420679, 123989, 158927, 270406, 407302, 427546, 80611, 177176, 404446, 427487, 125064, 179772, 421160, 424295, 415658, 13179, 36340, 38126, 409901, 146683, 440839, 420955,
145812, 231484, 440740, 29236, 439282, 234778, 233669, 67418, 404784, 160867, 432334, 423348, 404331, 448181, 420634, 420466, 235888, 98590, 409192, 84423, 121309, 118813, 422922, 440179, 431801,
406654, 402727, 270751, 65512, 88878, 426179, 6122, 84512, 230900, 404554, 432255, 104940, 417799, 426792, 416386, 412238, 424621, 405484, 145965, 417535, 23058, 425339, 430336, 94666, 424294,
133639, 407327, 439559, 440376, 86197, 437498, 174150, 98524, 135316, 420620, 115640, 449146, 109632, 416949, 416794, 16609, 419198, 418602, 417131, 167542, 420675, 404643, 33215, 428157, 426356,
74706, 404324, 429977, 177641, 408224, 416164, 96727, 422913, 167618, 417546, 185779, 95906, 267194, 101022, 412841, 168165, 427596, 440731, 403691, 91962, 78058, 84118, 412518, 418612, 115259,
77185, 429997, 418819, 403932, 427837, 58587, 228015, 28765, 402495, 43289, 77776, 402928, 6818, 412243, 444706, 421870, 84682, 79877, 126946, 407067, 446104, 413184, 130546, 431375, 429392,
409172, 443125, 438793, 421956, 412222, 403227, 99588, 415441, 166255, 403740, 432344, 442173, 67460, 403330, 418835, 421852, 231370, 110087, 418823, 423941, 75600, 138766, 407923, 422182, 416820,
429978, 25079, 20996, 404832, 110353, 121213, 423321, 443317, 422043, 443338, 420682, 89951, 85281, 76631, 82329, 28345, 421236, 411693, 429674, 413158, 422155, 13217, 100216, 130273, 181325,
413649, 28501, 405816, 424334, 429298, 167316, 442111, 125424, 109276, 233012, 402166, 73287, 403458, 167777, 437764, 78052, 80579, 417025, 80789, 76899, 233486, 407111, 42348, 428760, 417526,
403728, 19132, 59353, 76115, 421866, 403971, 93357, 446497, 71087, 403674, 411780, 417219, 406795, 422497, 99969, 5960, 271662, 119899, 111743, 25765, 228505, 417460, 84735, 431974, 448256,
108317, 270397, 431540, 66879, 109988, 415125, 414230, 416830, 438863, 180422, 109819, 411741, 423956, 227321
